Chlorella Ohadii GEM (fayazsoleymani/c_ohadii_GEM): sucrose biosynthesis II
Organism: Chlorella ohadii
3 reactions and 7 genes.
The model file names no subsystems; reactions are grouped by the subsystem or pathway that their identifiers have in BiGG, VMH, KEGG or MetaCyc, so a group may be only a fragment of its pathway.

reaction | equation | compartment | EC | gene rule | PMID
glucose-6-phosphate isomerase;phosphoglucose isomerase;phosphohexose isomerase;glucose 6-phosphate isomerase;Glucose-6-phosphate isomerase | D-glucopyranose-6-phosphate [cytoplasm] → pmet_PGLUCISOM-RXN [0] | several | 5.3.1.9 | KAI7835527.1 and KAI7837397.1 | -
phosphoglucomutase;alpha-phosphoglucomutase | D-glucopyranose-6-phosphate → alpha-D-glucopyranose 1-phosphate | cytoplasm | 5.4.2.2 | KAI7841900.1 and KAI7844144.1 | -
UDP-glucose pyrophosphorylase;UTPmdashglucose-1-phosphate uridylyltransferase;UTP-glucose-1-phosphate uridylyltransferase;UTP:glucose-1-phosphate uridylyltransferase;UDP-D-glucose pyrophosphorylase;UTP--glucose-1-phosphate uridylyltransferase;UDP-galactose/glucose pyrophosphorylase | alpha-D-glucopyranose 1-phosphate + UTP + H+ → UDP-alpha-D-glucose + diphosphate | cytoplasm | 2.7.7.64, 2.7.7.9 | (KAI7842572.1 and KAI7845109.1) or KAI7840151.1 | -